Pathway: Tryptophan metabolism - Sphingopyxis terrae subsp. terrae
KEGG pathway ster00380
Organism: Sphingopyxis terrae subsp. terrae (Prokaryotes > Bacteria > Alphaproteobacteria > Sphingopyxis)
Genes are placed on KEGG's reference pathway by orthology. The organism may not use every step.
Class: Metabolism > Amino acid metabolism

Tryptophan metabolism, tryptophan => kynurenine => 2-aminomuconate (module M00038, partly present):
1) L-Tryptophan => L-Formylkynurenine. L-Tryptophan + Oxygen <=> L-Formylkynurenine (R00678, EC 1.13.11.11). Catalysed by tryptophan 2,3-dioxygenase: AOA14_04940.
2) L-Formylkynurenine => L-Kynurenine. L-Formylkynurenine + H2O <=> Formate + L-Kynurenine (R01959, EC 3.5.1.9). Catalysed by arylformamidase: AOA14_11625.
3) L-Kynurenine => 3-Hydroxy-L-kynurenine. Reaction R01960. No gene is listed for this step.
4) 3-Hydroxy-L-kynurenine => 3-Hydroxyanthranilate. 3-Hydroxy-L-kynurenine + H2O <=> 3-Hydroxyanthranilate + L-Alanine (R02668, EC 3.7.1.3). Catalysed by kynureninase: AOA14_04945, AOA14_11345.
5) 3-Hydroxyanthranilate => 2-Amino-3-carboxymuconate semialdehyde. 3-Hydroxyanthranilate + Oxygen <=> 2-Amino-3-carboxymuconate semialdehyde (R02665, EC 1.13.11.6). Catalysed by 3-hydroxyanthranilate 3,4-dioxygenase: AOA14_03885.
6) 2-Amino-3-carboxymuconate semialdehyde => 2-Aminomuconate semialdehyde. 2-Amino-3-carboxymuconate semialdehyde <=> 2-Aminomuconate semialdehyde + CO2 (R04323, EC 4.1.1.45). Catalysed by aminocarboxymuconate-semialdehyde decarboxylase: AOA14_11360.
7) 2-Aminomuconate semialdehyde => 2-Aminomuconate. 2-Aminomuconate semialdehyde + NAD+ + H2O <=> 2-Aminomuconate + H+ + NADH (R03889, EC 1.2.1.32). Catalysed by aminomuconate-semialdehyde/2-hydroxymuconate-6-semialdehyde dehydrogenase: AOA14_03900.

Further reactions:
* 3-Hydroxyanthranilate => Cinnavalininate. 2 3-Hydroxyanthranilate + 4 Oxygen <=> Cinnavalininate + 2 Superoxide + 2 Hydrogen peroxide + 2 H+ (R02670, EC 1.11.1.21, 1.11.1.6). Catalysed by catalase: AOA14_04505; catalase-peroxidase: AOA14_01380.
* Indole-3-acetaldehyde => Indole-3-acetate. Indole-3-acetaldehyde + NAD+ + H2O <=> Indole-3-acetate + NADH + H+ (R02678, EC 1.2.1.3). Catalysed by aldehyde dehydrogenase (NAD+): AOA14_02625, AOA14_18355, AOA14_18660.
* (Indol-3-yl)acetamide => Indole-3-acetate. (Indol-3-yl)acetamide + H2O <=> Indole-3-acetate + Ammonia (R03096, EC 3.5.1.4). Catalysed by amidase: AOA14_04950, AOA14_11590.
* L-Formylkynurenine => Formylanthranilate. L-Formylkynurenine + H2O <=> Formylanthranilate + L-Alanine (R03936, EC 3.7.1.3). Catalysed by kynureninase: AOA14_04945, AOA14_11345.
* L-Kynurenine => Anthranilate. L-Kynurenine + H2O <=> Anthranilate + L-Alanine (R00987, EC 3.7.1.3). Catalysed by kynureninase: AOA14_04945, AOA14_11345.
* 2-Oxoadipate => Glutaryl-CoA. 2-Oxoadipate + CoA + NAD+ <=> Glutaryl-CoA + CO2 + NADH + H+ (R01933, EC 1.2.1.-). Catalysed by dihydrolipoyl dehydrogenase: AOA14_10250, AOA14_14765; 2-oxoglutarate dehydrogenase E2 component (dihydrolipoamide succinyltransferase): AOA14_10245.
* Glutaryl-CoA => Crotonoyl-CoA. Glutaryl-CoA + Electron-transferring flavoprotein <=> Crotonoyl-CoA + Reduced electron-transferring flavoprotein + CO2 (R02488, EC 1.3.8.6). Catalysed by glutaryl-CoA dehydrogenase: AOA14_07590.
* Crotonoyl-CoA => (S)-3-Hydroxybutanoyl-CoA. (S)-3-Hydroxybutanoyl-CoA <=> Crotonoyl-CoA + H2O (R03026, EC 4.2.1.17). Catalysed by enoyl-CoA hydratase: AOA14_09810.
* Acetoacetyl-CoA => Acetyl-CoA. 2 Acetyl-CoA <=> CoA + Acetoacetyl-CoA (R00238, EC 2.3.1.9). Catalysed by acetyl-CoA C-acetyltransferase: AOA14_01795, AOA14_01800, AOA14_11415, AOA14_14065, AOA14_14410, AOA14_14810.
* 2-Aminomuconate => gamma-Oxalocrotonate. 2-Aminomuconate + H2O <=> gamma-Oxalocrotonate + Ammonia (R03887, EC 3.5.99.5). Catalysed by 2-aminomuconate deaminase: AOA14_03890.
* 5-Hydroxyindoleacetaldehyde => 5-Hydroxyindoleacetate. 5-Hydroxyindoleacetaldehyde + NAD+ + H2O <=> 5-Hydroxyindoleacetate + H+ + NADH (R04903, EC 1.2.1.3). Catalysed by aldehyde dehydrogenase (NAD+): AOA14_02625, AOA14_18355, AOA14_18660.

Compounds on the reference map, across all species:
Acetyl-CoA; L-Tryptophan; Anthranilate; 2-Oxoadipate; L-Kynurenine; Indolepyruvate; Acetoacetyl-CoA; Tryptamine; Indole; Glutaryl-CoA; 3-Hydroxyanthranilate; Indole-3-acetaldehyde; 5-Hydroxy-L-tryptophan; Serotonin; Crotonoyl-CoA; Indole-3-acetate; Indole-3-ethanol; N-Acetylserotonin; 7,8-Dihydroxykynurenate; (S)-3-Hydroxybutanoyl-CoA; 7,8-Dihydro-7,8-dihydroxykynurenate; 4-(2-Aminophenyl)-2,4-dioxobutanoate; Melatonin; 4-Hydroxy-2-quinolinecarboxylic acid; 2-Aminophenol; 2-Aminophenoxazin-3-one; N-Acetylisatin; 2-Aminomuconate; N-Acetylindoxyl; Xanthurenic acid; (Indol-3-yl)acetamide; L-Formylkynurenine; 2,3-Dihydroxyindole; Indole-3-acetaldehyde oxime; 3-Indoleacetonitrile; 3-Hydroxy-L-kynurenine; (Indol-3-yl)glycolaldehyde; gamma-Oxalocrotonate; 2-Formylaminobenzaldehyde; Quinolinate; 2-Aminomuconate semialdehyde; 2-Amino-3-carboxymuconate semialdehyde; 5-Hydroxyindoleacetaldehyde; 5-Hydroxyindoleacetate; 3-Hydroxykynurenamine; 4,8-Dihydroxyquinoline; 5-Hydroxykynurenamine; 4,6-Dihydroxyquinoline; Cinnavalininate; 5-(3'-Carboxy-3'-oxopropenyl)-4,6-dihydroxypicolinate; Formyl-N-acetyl-5-methoxykynurenamine; 6-Hydroxymelatonin; 3-Methylindolepyruvate; 4-(2-Amino-3-hydroxyphenyl)-2,4-dioxobutanoate; 5-Hydroxyindolepyruvate; Formyl-5-hydroxykynurenamine; 5-Hydroxy-N-formylkynurenine; 5-Hydroxykynurenine; 4-(2-Amino-5-hydroxyphenyl)-2,4-dioxobutanoate; Formylanthranilate; 5-(2'-Formylethyl)-4,6-dihydroxypicolinate; 5-(2'-Carboxyethyl)-4,6-dihydroxypicolinate; 5-(3'-Carboxy-3'-oxopropyl)-4,6-dihydroxypicolinate; Indoxyl; 5-Methoxytryptamine; 5-Methoxyindoleacetate; 6-Hydroxykynurenate; 8-Methoxykynurenate; 3-Methoxyanthranilate; 5-Hydroxyindoleacetylglycine; 3-Methyldioxyindole; 2-Formaminobenzoylacetate; Glucobrassicin; N-Methylserotonin; N-Methyltryptamine; Skatole; Picolinic acid; Indolylmethylthiohydroximate; Indolylmethyl-desulfoglucosinolate; S-(Indolylmethylthiohydroximoyl)-L-cysteine; N-Hydroxyl-tryptamine; (R)-(Indol-3-yl)lactate; 2-Oxoindole-3-acetate

Related pathways:
* Glycolysis / Gluconeogenesis; Benzoate degradation; Phenylalanine, tyrosine and tryptophan biosynthesis; Aminobenzoate degradation; Nicotinate and nicotinamide metabolism
